Pathway: beta-Alanine metabolism - Shewanella youngdeokensis
KEGG pathway syou00410
Organism: Shewanella youngdeokensis (Prokaryotes > Bacteria > other Gammaproteobacteria > Shewanella)
Derived from the reference map by orthology, which does not show that the pathway is active here.
Only part of this genome's gene assignments is listed here.
Class: Metabolism > Metabolism of other amino acids

## Reactions
Propenoyl-CoA <=> 3-Hydroxypropionyl-CoA. 3-Hydroxypropionyl-CoA <=> Propenoyl-CoA + H2O (R03045, EC 4.2.1.17). Catalysed by 3-hydroxyacyl-CoA dehydrogenase / enoyl-CoA hydratase / 3-hydroxybutyryl-CoA epimerase: fadJ (RGE70_11850); 3-hydroxyacyl-CoA dehydrogenase / enoyl-CoA hydratase / 3-hydroxybutyryl-CoA epimerase / enoyl-CoA isomerase: fadB (RGE70_00065).
3-Oxopropanoate => Acetyl-CoA. 3-Oxopropanoate + CoA + NAD+ <=> Acetyl-CoA + CO2 + NADH + H+ (R00705, EC 1.2.1.18, 1.2.1.27). Catalysed by malonate-semialdehyde dehydrogenase (acetylating) / methylmalonate-semialdehyde dehydrogenase: RGE70_12560.
3-Oxopropanoate => Acetyl-CoA. 3-Oxopropanoate + CoA + NADP+ <=> Acetyl-CoA + CO2 + NADPH + H+ (R00706, EC 1.2.1.18). Catalysed by malonate-semialdehyde dehydrogenase (acetylating) / methylmalonate-semialdehyde dehydrogenase: RGE70_12560.
beta-Alanine => Pantothenate. ATP + (R)-Pantoate + beta-Alanine <=> AMP + Diphosphate + Pantothenate (R02473, EC 6.3.2.1). Catalysed by pantoate--beta-alanine ligase: panC (RGE70_02100).
